Organism: Candidatus Velamenicoccus archaeovorus LiM, genome GCF_004102945.1 (Other_Bacteria); 7 of 12 orthologous groups of one pathway present.

- ModA, ABC-type molybdate transport system, periplasmic component (COG0725): BU251_RS08425 (WP_128700739.1, 252 aa)
- ModB, ABC-type molybdate transport system, permease component (COG4149): BU251_RS08420 (WP_128700738.1, 223 aa)
- MoaA, GTP 3',8-cyclase MoaA (COG2896; EC 4.1.99.22): BU251_RS07585 (WP_128700529.1, 431 aa), BU251_RS07625 (WP_164908921.1, 307 aa)
  GTP + AH2 + S-adenosyl-L-methionine = (8S)-3',8-cyclo-7,8-dihydroguanosine 5'-triphosphate + 5'-deoxyadenosine + L-methionine + A + H(+)
- MoaC, Molybdenum cofactor biosynthesis enzyme MoaC (COG0315; EC 4.6.1.17): BU251_RS07620 (WP_128700541.1, 152 aa)
  (8S)-3',8-cyclo-7,8-dihydroguanosine 5'-triphosphate = cyclic pyranopterin phosphate + diphosphate
- ThiF, Molybdopterin biosynthesis adenylyltransferase (COG0476; EC 2.7.7.80): BU251_RS02635 (WP_128699350.1, 314 aa)
  [molybdopterin-synthase sulfur-carrier protein]-C-terminal Gly-Gly + ATP + H(+) = [molybdopterin-synthase sulfur-carrier protein]-C-terminal Gly-Gly-AMP + diphosphate
- MoeA, Molybdopterin Mo-transferase (COG0303; EC 2.10.1.1): BU251_RS07630 (WP_164908922.1, 395 aa)
  adenylyl-molybdopterin + molybdate = Mo-molybdopterin + AMP + H(+)
- MoaB, Molybdopterin adenylyltransferase MoaB/MogA (COG0521; EC 2.7.7.75): BU251_RS01475 (WP_228767826.1, 175 aa)
  molybdopterin + ATP + H(+) = adenylyl-molybdopterin + diphosphate
Not found in this genome: ModC (COG4148), MoaE (COG0314), MoaD (COG1977), MobA (COG0746), MobB (COG1763)

Pathway or system: Molybdopterin biosynthesis.
